Glycine cleavage in Salinisphaera LB1

Genome GCF_003177035.1 (Gammaproteobacteria); 5 of 5 orthologous groups present.

- GcvP1, Glycine cleavage system protein P (pyridoxal-binding), N-terminal domain (COG0403; EC 1.4.4.2): SALB1_RS17770 (WP_109995065.1, 458 aa)
- GcvP2, Glycine cleavage system protein P (pyridoxal-binding), C-terminal domain (COG1003; EC 1.4.4.2): SALB1_RS17760 (WP_199678853.1, 497 aa)
- GcvT, Glycine cleavage system protein T (aminomethyltransferase) (COG0404; EC 2.1.2.10): SALB1_RS04390 (WP_109992748.1, 1005 aa), SALB1_RS04455 (WP_109992759.1, 870 aa), SALB1_RS04465 (WP_109992761.1, 439 aa), SALB1_RS04950 (WP_109992851.1, 396 aa), SALB1_RS17780 (WP_109995067.1, 370 aa)
- GcvH, Glycine cleavage system protein H (lipoate-binding) (COG0509): SALB1_RS17775 (WP_109995066.1, 131 aa)
- Lpd, Dihydrolipoyl dehydrogenase (COG1249; EC 1.8.1.4): SALB1_RS01135 (WP_109992182.1, 726 aa), SALB1_RS07340 (WP_109993276.1, 449 aa), SALB1_RS14370 (WP_109994476.1, 479 aa), SALB1_RS19450 (WP_255414549.1, 463 aa)
